L-proline biosynthesis in Desulfovibrio ferrophilus

Class: Amino-acid biosynthesis. Proteins placed by automatic annotation (unreviewed entries).

Sub-pathway: L-glutamate 5-semialdehyde from L-glutamate
Step 1 of 2: glutamate 5-kinase (EC 2.7.2.11). Genes: proB (DFE_3243, A0A2Z6B378)
  L-glutamate + ATP = L-glutamyl 5-phosphate + ADP [RHEA:14877]
Step 2 of 2: glutamate-5-semialdehyde dehydrogenase (EC 1.2.1.41). Genes: proA (DFE_0207, A0A2Z6AUM8)
  L-glutamate 5-semialdehyde + phosphate + NADP(+) = L-glutamyl 5-phosphate + NADPH + H(+) [RHEA:19541]

Sub-pathway: L-proline from L-glutamate 5-semialdehyde
Step 1 of 1: pyrroline-5-carboxylate reductase (EC 1.5.1.2). Genes: proC (DFE_1773, A0A2Z6AZ25)
  L-proline + NAD(+) = (S)-1-pyrroline-5-carboxylate + NADH + 2 H(+) [RHEA:14105]
  L-proline + NADP(+) = (S)-1-pyrroline-5-carboxylate + NADPH + 2 H(+) [RHEA:14109]
Step 1 of 1: pyrroline-5-carboxylate reductase (EC 1.5.1.2). Genes: proC (DFE_1318, A0A2Z6AXR3)
  L-proline + NADP(+) = (S)-1-pyrroline-5-carboxylate + NADPH + 2 H(+) [RHEA:14109]
  L-proline + NAD(+) = (S)-1-pyrroline-5-carboxylate + NADH + 2 H(+) [RHEA:14105]
